A KEGG organism pathway
Organism: Candidatus Nitrosotenuis sp. DW1 (Prokaryotes > Archaea > Nitrososphaerota > Nitrosotenuis)
Derived from the reference map by orthology, which does not show that the pathway is active here.

## Reaction sequence 1 (genes listed for only part of it)
(1) Tetrahydrofolate <=> 5,10-Methylenetetrahydrofolate. 5,10-Methylenetetrahydrofolate + Glycine + H2O <=> Tetrahydrofolate + L-Serine (R00945, EC 2.1.2.1). Catalysed by glycine hydroxymethyltransferase: DSQ19_10495.
(2) 5,10-Methylenetetrahydrofolate <=> 5,10-Methenyltetrahydrofolate. 5,10-Methylenetetrahydrofolate + NADP+ <=> 5,10-Methenyltetrahydrofolate + NADPH (R01220, EC 1.5.1.5). Catalysed by methylenetetrahydrofolate dehydrogenase (NADP+) / methenyltetrahydrofolate cyclohydrolase: DSQ19_06535.
(3) 5,10-Methenyltetrahydrofolate <=> 10-Formyltetrahydrofolate. 5,10-Methenyltetrahydrofolate + H2O <=> 10-Formyltetrahydrofolate + H+ (R01655, EC 3.5.4.9). Catalysed by methylenetetrahydrofolate dehydrogenase (NADP+) / methenyltetrahydrofolate cyclohydrolase: DSQ19_06535.
(4) 10-Formyltetrahydrofolate <=> Tetrahydrofolate. Reaction R00943. No gene is listed for this step.

## Reaction sequence 2 (genes listed for only part of it)
(1) L-Methionine => S-Adenosyl-L-methionine. Orthophosphate + Diphosphate + S-Adenosyl-L-methionine <=> ATP + L-Methionine + H2O (R00177, EC 2.5.1.6). Catalysed by S-adenosylmethionine synthetase: DSQ19_01100, DSQ19_10010.
(2) S-Adenosyl-L-methionine => S-Adenosyl-L-homocysteine. Reaction R04858. No gene is listed for this step.
(3) S-Adenosyl-L-homocysteine => L-Homocysteine. S-Adenosyl-L-homocysteine + H2O <=> Adenosine + L-Homocysteine (R00192, EC 3.13.2.1). Catalysed by adenosylhomocysteinase: DSQ19_05810, DSQ19_09070.
(4) L-Serine + L-Homocysteine => L-Cystathionine. Reaction R01290. No gene is listed for this step.

## Further reactions
- 5-Methyltetrahydrofolate <=> Tetrahydrofolate. 5-Methyltetrahydrofolate + L-Homocysteine <=> Tetrahydrofolate + L-Methionine (R00946, EC 2.1.1.13). Catalysed by 5-methyltetrahydrofolate--homocysteine methyltransferase: DSQ19_07190, DSQ19_07245.
- Folinic acid => 5,10-Methenyltetrahydrofolate. ATP + Folinic acid + H+ <=> ADP + Orthophosphate + 5,10-Methenyltetrahydrofolate (R02301, EC 6.3.3.2). Catalysed by 5-formyltetrahydrofolate cyclo-ligase: DSQ19_06540.
- 5,10-Methenyltetrahydrofolate => Tetrahydrofolate. 5'-Phosphoribosylglycinamide + 5,10-Methenyltetrahydrofolate + H2O <=> 5'-Phosphoribosyl-N-formylglycinamide + Tetrahydrofolate (R04326, EC 2.1.2.2). Catalysed by phosphoribosylglycinamide formyltransferase 1: DSQ19_06500.
- 10-Formyltetrahydrofolate => Tetrahydrofolate. 10-Formyltetrahydrofolate + H2O <=> Formate + Tetrahydrofolate (R00944, EC 3.5.1.10). Catalysed by formyltetrahydrofolate deformylase: DSQ19_09035.
- 10-Formyltetrahydrofolate <=> Tetrahydrofolate. 10-Formyltetrahydrofolate + 5'-Phosphoribosylglycinamide <=> Tetrahydrofolate + 5'-Phosphoribosyl-N-formylglycinamide (R04325, EC 2.1.2.2). Catalysed by phosphoribosylglycinamide formyltransferase 1: DSQ19_06500.

This pathway is One carbon pool by folate - Candidatus Nitrosotenuis sp. DW1.
KEGG pathway niu00670
Class: Metabolism > Metabolism of cofactors and vitamins
